Organism: Anaerostipes rhamnosivorans. Proteins placed by automatic annotation (unreviewed entries).

Sub-pathway: phosphatidylglycerol from CDP-diacylglycerol
Step 1 of 2: CDP-diacylglycerol--glycerol-3-phosphate 1-phosphatidyltransferase (EC 2.7.8.5). Genes: AR1Y2_1280 (A0A4P8IG18)
  a CDP-1,2-diacyl-sn-glycerol + sn-glycerol 3-phosphate = a 1,2-diacyl-sn-glycero-3-phospho-(1'-sn-glycero-3'-phosphate) + CMP + H(+) [RHEA:12593]

Not placed at a step:
Other members. Genes: AR1Y2_1771 (A0A4P8IEG7)

Pathway: phosphatidylglycerol biosynthesis (phospholipid metabolism) in Anaerostipes rhamnosivorans.
